Fatty acid synthesis in Bacteroides stercoris ERR1204039
Subsystem of AGORA2 Bacteroides stercoris ERR1204039, a genome-scale metabolic model of Bacteroides stercoris ERR1204039, version 2.01. It holds 92 reactions and 10 genes.

- H+ + NADH + trans-Dec-2-enoyl-[acyl-carrier protein] => Decanoyl-ACP (n-C10:0ACP) + NAD+ in the cytosol. enoyl-[acyl-carrier-protein] reductase (NADH) (n-C10:0) (EC 1.3.1.9), encoded by ERR1204039.contigs.RAST.CDS.2299.
- Decanoyl-ACP (n-C10:0ACP) + H+ + Malonyl-[acyl-carrier protein] => 3-Oxododecanoyl-[acyl-carrier protein] + acyl carrier protein + CO2 in the cytosol. 3-oxoacyl-[acyl-carrier-protein] synthase (n-C12:0) (EC 2.3.1.41), encoded by ERR1204039.contigs.RAST.CDS.303 and ERR1204039.contigs.RAST.CDS.3342.
- 3-Oxododecanoyl-[acyl-carrier protein] + H+ + NADPH <=> (R)-3-Hydroxydodecanoyl-[acyl-carrier protein] + NADP+ in the cytosol. 3-oxoacyl-[acyl-carrier-protein] reductase (n-C12:0) (EC 1.1.1.100), encoded by ERR1204039.contigs.RAST.CDS.1527 or ERR1204039.contigs.RAST.CDS.657.
- acyl carrier protein + CO2 + H2O + Myristoyl-ACP (n-C14:0ACP) + 2 NADP+ => Dodecanoyl-ACP (n-C12:0ACP) + 3 H+ + Malonyl-[acyl-carrier protein] + 2 NADPH in the cytosol. Fatty-acyl-ACP synthase (n-C14:0ACP), reversed, no gene assigned.
- Dodecanoyl-ACP (n-C12:0ACP) + H+ + Malonyl-[acyl-carrier protein] => 3-Oxotetradecanoyl-[acyl-carrier protein] + acyl carrier protein + CO2 in the cytosol. 3-oxoacyl-[acyl-carrier-protein] synthase (n-C14:0) (EC 2.3.1.41), encoded by ERR1204039.contigs.RAST.CDS.303 and ERR1204039.contigs.RAST.CDS.3342.
- 3-Oxotetradecanoyl-[acyl-carrier protein] + H+ + NADPH <=> (R)-3-Hydroxytetradecanoyl-[acyl-carrier protein] + NADP+ in the cytosol. 3-oxoacyl-[acyl-carrier-protein] reductase (n-C14:0) (EC 1.1.1.100), encoded by ERR1204039.contigs.RAST.CDS.1527 or ERR1204039.contigs.RAST.CDS.657.
- H+ + Malonyl-[acyl-carrier protein] + Octanoyl-ACP (n-C8:0ACP) => 3-Oxodecanoyl-[acyl-carrier protein] + acyl carrier protein + CO2 in the cytosol. 3-oxoacyl-[acyl-carrier-protein] synthase (n-C10:0) (EC 2.3.1.41), encoded by ERR1204039.contigs.RAST.CDS.3342 and ERR1204039.contigs.RAST.CDS.303.
- 3-Oxodecanoyl-[acyl-carrier protein] + H+ + NADPH <=> (R)-3-Hydroxydecanoyl-[acyl-carrier protein] + NADP+ in the cytosol. 3-oxoacyl-[acyl-carrier-protein] reductase (n-C10:0) (EC 1.1.1.100), encoded by ERR1204039.contigs.RAST.CDS.1527 or ERR1204039.contigs.RAST.CDS.657.
- 10-methyl-undecanoyl-ACP + H+ + Malonyl-[acyl-carrier protein] => 12-methyl-3-oxo-tridecanoyl-ACP + acyl carrier protein + CO2 in the cytosol. 10-methyl-undecanoyl-ACPmalonyl-[acyl-carrier-protein] C-acyltransferase (decarboxylating) (EC 2.3.1.41), encoded by ERR1204039.contigs.RAST.CDS.303 and ERR1204039.contigs.RAST.CDS.3342.
- 12-methyl-3-oxo-tridecanoyl-ACP + H+ + NADPH <=> 12-methyl-3-hydroxy-tridecanoyl-ACP + NADP+ in the cytosol. 12-methyl-3-oxo-tridecanoyl-ACPNADP+ oxidoreductase (EC 1.1.1.100), encoded by ERR1204039.contigs.RAST.CDS.657 or ERR1204039.contigs.RAST.CDS.1527.
- 10-methyl-dodecanoyl-ACP + H+ + Malonyl-[acyl-carrier protein] => 12-methyl-3-oxo-tetra-decanoyl-ACP + acyl carrier protein + CO2 in the cytosol. 10-methyl-dodecanoyl-ACPmalonyl-[acyl-carrier-protein] C-acyltransferase (decarboxylating) (EC 2.3.1.41), encoded by ERR1204039.contigs.RAST.CDS.3342 and ERR1204039.contigs.RAST.CDS.303.
- 12-methyl-3-oxo-tetra-decanoyl-ACP + H+ + NADPH <=> 12-methyl-3-hydroxy-tetra-decanoyl-ACP + NADP+ in the cytosol. 12-methyl-3-oxo-tetra-decanoyl-ACPNADP+ oxidoreductase (EC 1.1.1.100), encoded by ERR1204039.contigs.RAST.CDS.1527 or ERR1204039.contigs.RAST.CDS.657.
- 11-methyl-dodecanoyl-ACP + H+ + Malonyl-[acyl-carrier protein] => 13-methyl-3-oxo-tetra-decanoyl-ACP + acyl carrier protein + CO2 in the cytosol. 11-methyl-dodecanoyl-ACPmalonyl-[acyl-carrier-protein] C-acyltransferase (decarboxylating) (EC 2.3.1.41), encoded by ERR1204039.contigs.RAST.CDS.3342 and ERR1204039.contigs.RAST.CDS.303.
- 13-methyl-3-oxo-tetra-decanoyl-ACP + H+ + NADPH <=> 13-methyl-3-hydroxy-tetra-decanoyl-ACP + NADP+ in the cytosol. 13-methyl-3-oxo-tetra-decanoyl-ACPNADP+ oxidoreductase (EC 1.1.1.100), encoded by ERR1204039.contigs.RAST.CDS.1527 or ERR1204039.contigs.RAST.CDS.657.
- 12-methyl-tridecanoyl-ACP + H+ + Malonyl-[acyl-carrier protein] => 14-methyl-3-oxo-pentadecanoyl-ACP + acyl carrier protein + CO2 in the cytosol. 12-methyl-tridecanoyl-ACPmalonyl-[acyl-carrier-protein] C-acyltransferase (decarboxylating) (EC 2.3.1.41), encoded by ERR1204039.contigs.RAST.CDS.303 and ERR1204039.contigs.RAST.CDS.3342.
- 14-methyl-3-oxo-pentadecanoyl-ACP + H+ + NADPH <=> 14-methyl-3-hydroxy-pentadecanoyl-ACP + NADP+ in the cytosol. 14-methyl-3-oxo-pentadecanoyl-ACPNADP+ oxidoreductase (EC 1.1.1.100), encoded by ERR1204039.contigs.RAST.CDS.1527 or ERR1204039.contigs.RAST.CDS.657.
- 12-methyl-tetra-decanoyl-ACP + H+ + Malonyl-[acyl-carrier protein] => 14-methyl-3-oxo-hexa-decanoyl-ACP + acyl carrier protein + CO2 in the cytosol. 12-methyl-tetra-decanoyl-ACPmalonyl-[acyl-carrier-protein] C-acyltransferase (decarboxylating) (EC 2.3.1.41), encoded by ERR1204039.contigs.RAST.CDS.303 and ERR1204039.contigs.RAST.CDS.3342.
- 14-methyl-3-oxo-hexa-decanoyl-ACP + H+ + NADPH <=> 14-methyl-3-hydroxy-hexa-decanoyl-ACP + NADP+ in the cytosol. 14-methyl-3-oxo-hexa-decanoyl-ACPNADP+ oxidoreductase (EC 1.1.1.100), encoded by ERR1204039.contigs.RAST.CDS.1527 or ERR1204039.contigs.RAST.CDS.657.
- 13-methyl-tetra-decanoyl-ACP + H+ + Malonyl-[acyl-carrier protein] => 15-methyl-3-oxo-hexa-decanoyl-ACP + acyl carrier protein + CO2 in the cytosol. 13-methyl-tetra-decanoyl-ACPmalonyl-[acyl-carrier-protein] C-acyltransferase (decarboxylating) (EC 2.3.1.41), encoded by ERR1204039.contigs.RAST.CDS.303 and ERR1204039.contigs.RAST.CDS.3342.
- 15-methyl-3-oxo-hexa-decanoyl-ACP + H+ + NADPH <=> 15-methyl-3-hydroxy-hexa-decanoyl-ACP + NADP+ in the cytosol. 15-methyl-3-oxo-hexa-decanoyl-ACPNADP+ oxidoreductase (EC 1.1.1.100), encoded by ERR1204039.contigs.RAST.CDS.1527 or ERR1204039.contigs.RAST.CDS.657.
- H+ + Malonyl-[acyl-carrier protein] + Myristoyl-ACP (n-C14:0ACP) => 3-Oxohexadecanoyl-[acyl-carrier protein] + acyl carrier protein + CO2 in the cytosol. 3-oxoacyl-[acyl-carrier-protein] synthase (n-C16:0) (EC 2.3.1.41), encoded by ERR1204039.contigs.RAST.CDS.303 and ERR1204039.contigs.RAST.CDS.3342.
- 3-Oxohexadecanoyl-[acyl-carrier protein] + H+ + NADPH <=> R-3-hydroxypalmitoyl-[acyl-carrier protein] + NADP+ in the cytosol. 3-oxoacyl-[acyl-carrier-protein] reductase (n-C16:0) (EC 1.1.1.100), encoded by ERR1204039.contigs.RAST.CDS.657 or ERR1204039.contigs.RAST.CDS.1527.
- H+ + Malonyl-[acyl-carrier protein] + Palmitoyl-ACP (n-C16:0ACP) => 3-Oxooctadecanoyl-[acyl-carrier protein] + acyl carrier protein + CO2 in the cytosol. 3-oxoacyl-[acyl-carrier-protein] synthase (n-C18:0) (EC 2.3.1.41), encoded by ERR1204039.contigs.RAST.CDS.303 and ERR1204039.contigs.RAST.CDS.3342.
- 3-Oxooctadecanoyl-[acyl-carrier protein] + H+ + NADPH <=> (R)-3-Hydroxyoctadecanoyl-[acyl-carrier protein] + NADP+ in the cytosol. 3-oxoacyl-[acyl-carrier-protein] reductase (n-C18:0) (EC 1.1.1.100), encoded by ERR1204039.contigs.RAST.CDS.657 or ERR1204039.contigs.RAST.CDS.1527.
- 2-methylpropionyl-ACP,isobutyryl-ACP + H+ + Malonyl-[acyl-carrier protein] => 4-methyl-3-oxo-pentanoyl-ACP + acyl carrier protein + CO2 in the cytosol. 2-methylpropionyl-ACPmalonyl-[acyl-carrier-protein] C-acyltransferase (decarboxylating) (EC 2.3.1.41), encoded by ERR1204039.contigs.RAST.CDS.3342 and ERR1204039.contigs.RAST.CDS.303.
- 4-methyl-3-oxo-pentanoyl-ACP + H+ + NADPH <=> 4-methyl-3-hydroxy-pentanoyl-ACP + NADP+ in the cytosol. 4-methyl-3-oxo-pentanoyl-ACPNADP+ oxidoreductase (EC 1.1.1.100), encoded by ERR1204039.contigs.RAST.CDS.657 or ERR1204039.contigs.RAST.CDS.1527.
- 3-methylbutanoyl-ACP,isovaleryl-ACP + H+ + Malonyl-[acyl-carrier protein] => 5-methyl-3-oxo-hexanoyl-ACP + acyl carrier protein + CO2 in the cytosol. 3-methylbutanoyl-ACPmalonyl-[acyl-carrier-protein] C-acyltransferase (decarboxylating) (EC 2.3.1.41), encoded by ERR1204039.contigs.RAST.CDS.303 and ERR1204039.contigs.RAST.CDS.3342.
- 5-methyl-3-oxo-hexanoyl-ACP + H+ + NADPH <=> 5-methyl-3-hydroxy-hexanoyl-ACP + NADP+ in the cytosol. 5-methyl-3-oxo-hexanoyl-ACPNADP+ oxidoreductase (EC 1.1.1.100), encoded by ERR1204039.contigs.RAST.CDS.1527 or ERR1204039.contigs.RAST.CDS.657.
- 2-methylbutanoyl-ACP,2-methylbutyryl-ACP + H+ + Malonyl-[acyl-carrier protein] => 4-methyl-3-oxo-hexanoyl-ACP + acyl carrier protein + CO2 in the cytosol. 4-methyl-3-oxo-hexanoyl-ACPmalonyl-[acyl-carrier-protein] C-acyltransferase (decarboxylating) (EC 2.3.1.41), encoded by ERR1204039.contigs.RAST.CDS.3342 and ERR1204039.contigs.RAST.CDS.303.
- 4-methyl-3-oxo-hexanoyl-ACP + H+ + NADPH <=> 4-methyl-3-hydroxy-hexanoyl-ACP + NADP+ in the cytosol. 4-methyl-3-oxo-hexanoyl-ACPNADP+ oxidoreductase (EC 1.1.1.100), encoded by ERR1204039.contigs.RAST.CDS.657 or ERR1204039.contigs.RAST.CDS.1527.
- 4-methyl-pentanoyl-ACP + H+ + Malonyl-[acyl-carrier protein] => 6-methyl-3-oxo-heptanoyl-ACP + acyl carrier protein + CO2 in the cytosol. 4-methyl-pentanoyl-ACPmalonyl-[acyl-carrier-protein] C-acyltransferase (decarboxylating) (EC 2.3.1.41), encoded by ERR1204039.contigs.RAST.CDS.303 and ERR1204039.contigs.RAST.CDS.3342.
- 6-methyl-3-oxo-heptanoyl-ACP + H+ + NADPH <=> 6-methyl-3-hydroxy-heptanoyl-ACP + NADP+ in the cytosol. 6-methyl-3-oxo-heptanoyl-ACPNADP+ oxidoreductase (EC 1.1.1.100), encoded by ERR1204039.contigs.RAST.CDS.657 or ERR1204039.contigs.RAST.CDS.1527.
- 4-methyl-hexanoyl-ACP + H+ + Malonyl-[acyl-carrier protein] => 6-methyl-3-oxo-octanoyl-ACP + acyl carrier protein + CO2 in the cytosol. 4-methyl-hexanoyl-ACPmalonyl-[acyl-carrier-protein] C-acyltransferase (decarboxylating) (EC 2.3.1.41), encoded by ERR1204039.contigs.RAST.CDS.303 and ERR1204039.contigs.RAST.CDS.3342.
- 6-methyl-3-oxo-octanoyl-ACP + H+ + NADPH <=> 6-methyl-3-hydroxy-octanoyl-ACP + NADP+ in the cytosol. 6-methyl-3-oxo-octanoyl-ACPNADP+ oxidoreductase (EC 1.1.1.100), encoded by ERR1204039.contigs.RAST.CDS.657 or ERR1204039.contigs.RAST.CDS.1527.
- 5-methyl-hexanoyl-ACP + H+ + Malonyl-[acyl-carrier protein] => 7-methyl-3-oxo-octanoyl-ACP + acyl carrier protein + CO2 in the cytosol. 5-methyl-hexanoyl-ACPmalonyl-[acyl-carrier-protein] C-acyltransferase (decarboxylating) (EC 2.3.1.41), encoded by ERR1204039.contigs.RAST.CDS.3342 and ERR1204039.contigs.RAST.CDS.303.
- 7-methyl-3-oxo-octanoyl-ACP + H+ + NADPH <=> 7-methyl-3-hydroxy-octanoyl-ACP + NADP+ in the cytosol. 7-methyl-3-oxo-octanoyl-ACPNADP+ oxidoreductase (EC 1.1.1.100), encoded by ERR1204039.contigs.RAST.CDS.657 or ERR1204039.contigs.RAST.CDS.1527.
- Butyryl-ACP (n-C4:0ACP) + H+ + Malonyl-[acyl-carrier protein] => 3-Oxohexanoyl-[acyl-carrier protein] + acyl carrier protein + CO2 in the cytosol. 3-oxoacyl-[acyl-carrier-protein] synthase (n-C6:0) (EC 2.3.1.41), encoded by ERR1204039.contigs.RAST.CDS.303 and ERR1204039.contigs.RAST.CDS.3342.
- 3-Oxohexanoyl-[acyl-carrier protein] + H+ + NADPH <=> (R)-3-Hydroxyhexanoyl-[acyl-carrier protein] + NADP+ in the cytosol. 3-oxoacyl-[acyl-carrier-protein] reductase (n-C6:0) (EC 1.1.1.100), encoded by ERR1204039.contigs.RAST.CDS.657 or ERR1204039.contigs.RAST.CDS.1527.
- 6-methyl-heptanoyl-ACP + H+ + Malonyl-[acyl-carrier protein] => 8-methyl-3-oxo-nonanoyl-ACP + acyl carrier protein + CO2 in the cytosol. 6-methyl-heptanoyl-ACPmalonyl-[acyl-carrier-protein] C-acyltransferase (decarboxylating) (EC 2.3.1.41), encoded by ERR1204039.contigs.RAST.CDS.3342 and ERR1204039.contigs.RAST.CDS.303.
- 8-methyl-3-oxo-nonanoyl-ACP + H+ + NADPH <=> 8-methyl-3-hydroxy-nonanoyl-ACP + NADP+ in the cytosol. 8-methyl-3-oxo-nonanoyl-ACPNADP+ oxidoreductase (EC 1.1.1.100), encoded by ERR1204039.contigs.RAST.CDS.657 or ERR1204039.contigs.RAST.CDS.1527.
- 6-methyl-octanoyl-ACP + H+ + Malonyl-[acyl-carrier protein] => 8-methyl-3-oxo-decanoyl-ACP + acyl carrier protein + CO2 in the cytosol. 6-methyl-octanoyl-ACPmalonyl-[acyl-carrier-protein] C-acyltransferase (decarboxylating) (EC 2.3.1.41), encoded by ERR1204039.contigs.RAST.CDS.3342 and ERR1204039.contigs.RAST.CDS.303.
- 8-methyl-3-oxo-decanoyl-ACP + H+ + NADPH <=> 8-methyl-3-hydroxy-decanoyl-ACP + NADP+ in the cytosol. 8-methyl-3-oxo-decanoyl-ACPNADP+ oxidoreductase (EC 1.1.1.100), encoded by ERR1204039.contigs.RAST.CDS.657 or ERR1204039.contigs.RAST.CDS.1527.
- 7-methyl-octanoyl-ACP + H+ + Malonyl-[acyl-carrier protein] => 9-methyl-3-oxo-decanoyl-ACP + acyl carrier protein + CO2 in the cytosol. 7-methyl-octanoyl-ACPmalonyl-[acyl-carrier-protein] C-acyltransferase (decarboxylating) (EC 2.3.1.41), encoded by ERR1204039.contigs.RAST.CDS.303 and ERR1204039.contigs.RAST.CDS.3342.
- 9-methyl-3-oxo-decanoyl-ACP + H+ + NADPH <=> 9-methyl-3-hydroxy-decanoyl-ACP + NADP+ in the cytosol. 9-methyl-3-oxo-decanoyl-ACPNADP+ oxidoreductase (EC 1.1.1.100), encoded by ERR1204039.contigs.RAST.CDS.657 or ERR1204039.contigs.RAST.CDS.1527.
- H+ + Hexanoyl-ACP (n-C6:0ACP) + Malonyl-[acyl-carrier protein] => 3-Oxooctanoyl-[acyl-carrier protein] + acyl carrier protein + CO2 in the cytosol. 3-oxoacyl-[acyl-carrier-protein] synthase (n-C8:0) (EC 2.3.1.41), encoded by ERR1204039.contigs.RAST.CDS.3342 and ERR1204039.contigs.RAST.CDS.303.
- 3-Oxooctanoyl-[acyl-carrier protein] + H+ + NADPH <=> (R)-3-Hydroxyoctanoyl-[acyl-carrier protein] + NADP+ in the cytosol. 3-oxoacyl-[acyl-carrier-protein] reductase (n-C8:0) (EC 1.1.1.100), encoded by ERR1204039.contigs.RAST.CDS.1527 or ERR1204039.contigs.RAST.CDS.657.
- 8-methyl-decanoyl-ACP + H+ + Malonyl-[acyl-carrier protein] => 10-methyl-3-oxo-dodecanoyl-ACP + acyl carrier protein + CO2 in the cytosol. 8-methyl-decanoyl-ACPmalonyl-[acyl-carrier-protein] C-acyltransferase (decarboxylating) (EC 2.3.1.41), encoded by ERR1204039.contigs.RAST.CDS.3342 and ERR1204039.contigs.RAST.CDS.303.
- 10-methyl-3-oxo-dodecanoyl-ACP + H+ + NADPH <=> 10-methyl-3-hydroxy-dodecanoyl-ACP + NADP+ in the cytosol. 10-methyl-3-oxo-dodecanoyl-ACPNADP+ oxidoreductase (EC 1.1.1.100), encoded by ERR1204039.contigs.RAST.CDS.657 or ERR1204039.contigs.RAST.CDS.1527.
- 8-methyl-nonanoyl-ACP + H+ + Malonyl-[acyl-carrier protein] => 10-methyl-3-oxo-undecanoyl-ACP + acyl carrier protein + CO2 in the cytosol. 8-methyl-nonanoyl-ACPmalonyl-[acyl-carrier-protein] C-acyltransferase (decarboxylating) (EC 2.3.1.41), encoded by ERR1204039.contigs.RAST.CDS.3342 and ERR1204039.contigs.RAST.CDS.303.
- 10-methyl-3-oxo-undecanoyl-ACP + H+ + NADPH <=> 10-methyl-3-hydroxy-undecanoyl-ACP + NADP+ in the cytosol. 10-methyl-3-oxo-undecanoyl-ACPNADP+ oxidoreductase (EC 1.1.1.100), encoded by ERR1204039.contigs.RAST.CDS.1527 or ERR1204039.contigs.RAST.CDS.657.
- 9-methyl-decanoyl-ACP + H+ + Malonyl-[acyl-carrier protein] => 11-methyl-3-oxo-dodecanoyl-ACP + acyl carrier protein + CO2 in the cytosol. 9-methyl-decanoyl-ACPmalonyl-[acyl-carrier-protein] C-acyltransferase (decarboxylating) (EC 2.3.1.41), encoded by ERR1204039.contigs.RAST.CDS.303 and ERR1204039.contigs.RAST.CDS.3342.
- 11-methyl-3-oxo-dodecanoyl-ACP + H+ + NADPH <=> 11-methyl-3-hydroxy-dodecanoyl-ACP + NADP+ in the cytosol. 11-methyl-3-oxo-dodecanoyl-ACPNADP+ oxidoreductase (EC 1.1.1.100), encoded by ERR1204039.contigs.RAST.CDS.1527 or ERR1204039.contigs.RAST.CDS.657.
- Acetyl-ACP + H+ + Malonyl-[acyl-carrier protein] => acyl carrier protein + Acetoacetyl-ACP + CO2 in the cytosol. beta-ketoacyl-ACP synthase (EC 2.3.1.41), encoded by ERR1204039.contigs.RAST.CDS.3342 and ERR1204039.contigs.RAST.CDS.303.
- Acetoacetyl-ACP + H+ + NADPH <=> (3R)-3-Hydroxyacyl-[acyl-carrier protein] + NADP+ in the cytosol. 3-oxoacyl-[acyl-carrier-protein] reductase (n-C4:0) (EC 1.1.1.100), encoded by ERR1204039.contigs.RAST.CDS.1527 or ERR1204039.contigs.RAST.CDS.657.
- 10-methyl-trans-undec-2-enoyl-ACP + H+ + NADH => 10-methyl-undecanoyl-ACP + NAD+ in the cytosol. 10-methyl-trans-undec-2-enoyl-ACPNAD+ oxidoreductase (A-specific) (EC 1.3.1.9), encoded by ERR1204039.contigs.RAST.CDS.2299.
- 10-methyl-trans-dodec-2-enoyl-ACP + H+ + NADH => 10-methyl-dodecanoyl-ACP + NAD+ in the cytosol. 10-methyl-trans-dodec-2-enoyl-ACPNAD+ oxidoreductase (A-specific) (EC 1.3.1.9), encoded by ERR1204039.contigs.RAST.CDS.2299.
- 11-methyl-trans-dodec-2-enoyl-ACP + H+ + NADH => 11-methyl-dodecanoyl-ACP + NAD+ in the cytosol. 11-methyl-trans-dodec-2-enoyl-ACPNAD+ oxidoreductase (A-specific) (EC 1.3.1.9), encoded by ERR1204039.contigs.RAST.CDS.2299.
- H+ + NADH + trans-Dodec-2-enoyl-[acyl-carrier protein] => Dodecanoyl-ACP (n-C12:0ACP) + NAD+ in the cytosol. enoyl-[acyl-carrier-protein] reductase (NADH) (n-C12:0) (EC 1.3.1.9), encoded by ERR1204039.contigs.RAST.CDS.2299.
- 12-methyl-trans-tridec-2-enoyl-ACP + H+ + NADH => 12-methyl-tridecanoyl-ACP + NAD+ in the cytosol. 12-methyl-trans-tridec-2-enoyl-ACPNAD+ oxidoreductase (A-specific) (EC 1.3.1.9), encoded by ERR1204039.contigs.RAST.CDS.2299.
- 12-methyl-trans-tetra-dec-2-enoyl-ACP + H+ + NADH => 12-methyl-tetra-decanoyl-ACP + NAD+ in the cytosol. 12-methyl-trans-tetra-dec-2-enoyl-ACPNAD+ oxidoreductase (A-specific) (EC 1.3.1.9), encoded by ERR1204039.contigs.RAST.CDS.2299.
- 13-methyl-trans-tetra-dec-2-enoyl-ACP + H+ + NADH => 13-methyl-tetra-decanoyl-ACP + NAD+ in the cytosol. 13-methyl-trans-tetra-dec-2-enoyl-ACPNAD+ oxidoreductase (A-specific) (EC 1.3.1.9), encoded by ERR1204039.contigs.RAST.CDS.2299.
- H+ + NADH + trans-Tetradec-2-enoyl-[acyl-carrier protein] => Myristoyl-ACP (n-C14:0ACP) + NAD+ in the cytosol. enoyl-[acyl-carrier-protein] reductase (NADH) (n-C14:0) (EC 1.3.1.9), encoded by ERR1204039.contigs.RAST.CDS.2299.
- 14-methyl-trans-pentadec-2-enoyl-ACP + H+ + NADH => 14-methyl-pentadecanoyl-ACP + NAD+ in the cytosol. 14-methyl-trans-pentadec-2-enoyl-ACPNAD+ oxidoreductase (A-specific) (EC 1.3.1.9), encoded by ERR1204039.contigs.RAST.CDS.2299.
- 14-methyl-trans-hexa-dec-2-enoyl-ACP + H+ + NADH => 14-methyl-hexa-decanoyl-ACP + NAD+ in the cytosol. 14-methyl-trans-hexa-dec-2-enoyl-ACPNAD+ oxidoreductase (A-specific) (EC 1.3.1.9), encoded by ERR1204039.contigs.RAST.CDS.2299.
- 15-methyl-trans-hexa-dec-2-enoyl-ACP + H+ + NADH => 15-methyl-hexa-decanoyl-ACP + NAD+ in the cytosol. 15-methyl-trans-hexa-dec-2-enoyl-ACPNAD+ oxidoreductase (A-specific) (EC 1.3.1.9), encoded by ERR1204039.contigs.RAST.CDS.2299.
- H+ + NADH + trans-Hexadec-2-enoyl-[acyl-carrier protein] => NAD+ + Palmitoyl-ACP (n-C16:0ACP) in the cytosol. enoyl-[acyl-carrier-protein] reductase (NADH) (n-C16:0) (EC 1.3.1.9), encoded by ERR1204039.contigs.RAST.CDS.2299.
- H+ + NADH + trans-octadec-2-enoyl-[acyl-carrier protein] => NAD+ + Octadecanoyl-ACP (n-C18:0ACP) in the cytosol. enoyl-[acyl-carrier-protein] reductase (NADH) (n-C18:0) (EC 1.3.1.9), encoded by ERR1204039.contigs.RAST.CDS.2299.
- But-2-enoyl-[acyl-carrier protein] + H+ + NADH => Butyryl-ACP (n-C4:0ACP) + NAD+ in the cytosol. enoyl-[acyl-carrier-protein] reductase (NADH) (n-C4:0) (EC 1.3.1.9), encoded by ERR1204039.contigs.RAST.CDS.2299.
- 4-methyl-trans-pent-2-enoyl-ACP + H+ + NADH => 4-methyl-pentanoyl-ACP + NAD+ in the cytosol. 4-methyl-trans-pent-2-enoyl-ACPNAD+ oxidoreductase (A-specific) (EC 1.3.1.9), encoded by ERR1204039.contigs.RAST.CDS.2299.
- 4-methyl-trans-hex-2-enoyl-ACP + H+ + NADH => 4-methyl-hexanoyl-ACP + NAD+ in the cytosol. 4-methyl-trans-hex-2-enoyl-ACPNAD+ oxidoreductase (A-specific) (EC 1.3.1.9), encoded by ERR1204039.contigs.RAST.CDS.2299.
- 5-methyl-trans-hex-2-enoyl-ACP + H+ + NADH => 5-methyl-hexanoyl-ACP + NAD+ in the cytosol. 5-methyl-trans-hex-2-enoyl-ACPNAD+ oxidoreductase (A-specific) (EC 1.3.1.9), encoded by ERR1204039.contigs.RAST.CDS.2299.
- H+ + NADH + trans-Hex-2-enoyl-[acyl-carrier protein] => Hexanoyl-ACP (n-C6:0ACP) + NAD+ in the cytosol. enoyl-[acyl-carrier-protein] reductase (NADH) (n-C6:0) (EC 1.3.1.9), encoded by ERR1204039.contigs.RAST.CDS.2299.
- 6-methyl-trans-hept-2-enoyl-ACP + H+ + NADH => 6-methyl-heptanoyl-ACP + NAD+ in the cytosol. 6-methyl-trans-hept-2-enoyl-ACPNAD+ oxidoreductase (A-specific) (EC 1.3.1.9), encoded by ERR1204039.contigs.RAST.CDS.2299.
- 6-methyl-trans-oct-2-enoyl-ACP + H+ + NADH => 6-methyl-octanoyl-ACP + NAD+ in the cytosol. 6-methyl-trans-oct-2-enoyl-ACPNAD+ oxidoreductase (A-specific) (EC 1.3.1.9), encoded by ERR1204039.contigs.RAST.CDS.2299.
- 7-methyl-trans-oct-2-enoyl-ACP + H+ + NADH => 7-methyl-octanoyl-ACP + NAD+ in the cytosol. 7-methyl-trans-oct-2-enoyl-ACPNAD+ oxidoreductase (A-specific) (EC 1.3.1.9), encoded by ERR1204039.contigs.RAST.CDS.2299.
- H+ + NADH + trans-Oct-2-enoyl-[acyl-carrier protein] => NAD+ + Octanoyl-ACP (n-C8:0ACP) in the cytosol. enoyl-[acyl-carrier-protein] reductase (NADH) (n-C8:0) (EC 1.3.1.9), encoded by ERR1204039.contigs.RAST.CDS.2299.
- 8-methyl-trans-dec-2-enoyl-ACP + H+ + NADH => 8-methyl-decanoyl-ACP + NAD+ in the cytosol. 8-methyl-trans-dec-2-enoyl-ACPNAD+ oxidoreductase (A-specific) (EC 1.3.1.9), encoded by ERR1204039.contigs.RAST.CDS.2299.
- 8-methyl-trans-non-2-enoyl-ACP + H+ + NADH => 8-methyl-nonanoyl-ACP + NAD+ in the cytosol. 8-methyl-trans-non-2-enoyl-ACPNAD+ oxidoreductase (A-specific) (EC 1.3.1.9), encoded by ERR1204039.contigs.RAST.CDS.2299.
- 9-methyl-trans-dec-2-enoyl-ACP + H+ + NADH => 9-methyl-decanoyl-ACP + NAD+ in the cytosol. 9-methyl-trans-dec-2-enoyl-ACPNAD+ oxidoreductase (A-specific) (EC 1.3.1.9), encoded by ERR1204039.contigs.RAST.CDS.2299.
- ATP + CoA + tetradecanoate (n-C14:0) => AMP + Diphosphate + Tetradecanoyl-CoA (n-C14:0CoA) in the cytosol. Fatty-Acid- Coenzyme A Ligase (Tetradecanoate) (EC 6.2.1.3), encoded by ERR1204039.contigs.RAST.CDS.808 or ERR1204039.contigs.RAST.CDS.629 or ERR1204039.contigs.RAST.CDS.3261 or ERR1204039.contigs.RAST.CDS.2321 or ERR1204039.contigs.RAST.CDS.1782.
- ATP + CoA + Hexadecanoate (n-C16:0) => AMP + Palmitoyl-CoA (n-C16:0CoA) + Diphosphate in the cytosol. C160 Fatty Acid Activation (EC 6.2.1.3), encoded by ERR1204039.contigs.RAST.CDS.3261 or ERR1204039.contigs.RAST.CDS.629 or ERR1204039.contigs.RAST.CDS.2321 or ERR1204039.contigs.RAST.CDS.1782 or ERR1204039.contigs.RAST.CDS.808.
- ATP + CoA + Hexadecenoate (n-C16:1) <=> AMP + Hexadecenoyl-CoA (n-C16:1CoA) + Diphosphate in the cytosol. Fatty-Acid- Coenzyme A Ligase (Hexadecenoate), encoded by ERR1204039.contigs.RAST.CDS.808 or ERR1204039.contigs.RAST.CDS.629 or ERR1204039.contigs.RAST.CDS.3261 or ERR1204039.contigs.RAST.CDS.2321 or ERR1204039.contigs.RAST.CDS.1782.
- ATP + CoA + octadecanoate (n-C18:0) => AMP + Diphosphate + Stearoyl-CoA (n-C18:0CoA) in the cytosol. C180 Fatty Acid Activation (EC 6.2.1.3), encoded by ERR1204039.contigs.RAST.CDS.808 or ERR1204039.contigs.RAST.CDS.1782 or ERR1204039.contigs.RAST.CDS.2321 or ERR1204039.contigs.RAST.CDS.629 or ERR1204039.contigs.RAST.CDS.3261.
- ATP + CoA + octadecenoate (n-C18:1) => AMP + Octadecenoyl-CoA (n-C18:1CoA) + Diphosphate in the cytosol. C181 Fatty Acid Activation (EC 6.2.1.3), encoded by ERR1204039.contigs.RAST.CDS.808 or ERR1204039.contigs.RAST.CDS.1782 or ERR1204039.contigs.RAST.CDS.2321 or ERR1204039.contigs.RAST.CDS.3261 or ERR1204039.contigs.RAST.CDS.629.
- ATP + CoA + Fatty acid (Anteiso-C15:0) <=> fa4coa,Anteiso-C15:0 CoA Anteisopentadecanoyl-CoA + AMP + Diphosphate in the cytosol. fatty-acid--CoA ligase (ANTEISO15) (EC 6.2.1.3), encoded by ERR1204039.contigs.RAST.CDS.1782 or ERR1204039.contigs.RAST.CDS.2321 or ERR1204039.contigs.RAST.CDS.3261 or ERR1204039.contigs.RAST.CDS.629 or ERR1204039.contigs.RAST.CDS.808.
- ATP + CoA + Fatty acid (Iso-C14:0) <=> AMP + fa1coa,Iso-C14:0 CoA Isotetradecanoyl-CoA + Diphosphate in the cytosol. fatty-acid--CoA ligase (ISO14) (EC 6.2.1.3), encoded by ERR1204039.contigs.RAST.CDS.2321 or ERR1204039.contigs.RAST.CDS.629 or ERR1204039.contigs.RAST.CDS.3261 or ERR1204039.contigs.RAST.CDS.1782 or ERR1204039.contigs.RAST.CDS.808.
- ATP + CoA + Fatty acid (Iso-C15:0) <=> AMP + fa3coa,Iso-C15:0 CoA Isopentadecanoyl-CoA + Diphosphate in the cytosol. fatty-acid--CoA ligase (ISO15) (EC 6.2.1.3), encoded by ERR1204039.contigs.RAST.CDS.808 or ERR1204039.contigs.RAST.CDS.1782 or ERR1204039.contigs.RAST.CDS.629 or ERR1204039.contigs.RAST.CDS.3261 or ERR1204039.contigs.RAST.CDS.2321.
- ATP + CoA + Fatty acid (iso-C16:0) <=> AMP + fa6coa,Iso-C16:0 CoA Isohexadecanoyl-CoA + Diphosphate in the cytosol. fatty-acid--CoA ligase (ISO16) (EC 6.2.1.3), encoded by ERR1204039.contigs.RAST.CDS.808 or ERR1204039.contigs.RAST.CDS.2321 or ERR1204039.contigs.RAST.CDS.3261 or ERR1204039.contigs.RAST.CDS.629 or ERR1204039.contigs.RAST.CDS.1782.
- 17 H+ + Isovaleryl-CoA + 6 Malonyl-CoA + 12 NADPH => 6 CO2 + 7 CoA + Fatty acid (Iso-C17:0) + 5 H2O + 12 NADP+ in the cytosol. b-ketoacyl synthetase (Iso-C17:0) (EC 2.3.1.41), no gene assigned.
- ATP + CoA + Fatty acid (Iso-C17:0) <=> AMP + fa11coa, Iso-C17:0 CoA Isoheptadecanoyl-CoA + Diphosphate in the cytosol. fatty-acid--CoA ligase (ISO17) (EC 6.2.1.3), encoded by ERR1204039.contigs.RAST.CDS.808 or ERR1204039.contigs.RAST.CDS.629 or ERR1204039.contigs.RAST.CDS.3261 or ERR1204039.contigs.RAST.CDS.2321 or ERR1204039.contigs.RAST.CDS.1782.
- 2-methylbutanoyl-CoA(4-) + 17 H+ + 6 Malonyl-CoA + 12 NADPH => 6 CO2 + 7 CoA + Fatty acid (Anteiso-C17:0) + 5 H2O + 12 NADP+ in the cytosol. b-ketoacyl synthetase (Anteiso-C17:0) (EC 2.3.1.41), no gene assigned.
- ATP + CoA + Fatty acid (Anteiso-C17:0) <=> fa12coa,Anteiso-C17:0 CoA Anteisoheptadecanoyl-CoA + AMP + Diphosphate in the cytosol. fatty-acid--CoA ligase (ANTEISO17) (EC 6.2.1.3), encoded by ERR1204039.contigs.RAST.CDS.1782 or ERR1204039.contigs.RAST.CDS.2321 or ERR1204039.contigs.RAST.CDS.629 or ERR1204039.contigs.RAST.CDS.3261 or ERR1204039.contigs.RAST.CDS.808.